Organism: Brassica rapa FPsc
Source: Brapa_FPscCyc table of 20180702 (computationally predicted pathway/genome database)

Steps:
1. ATP + β-D-fructofuranose 6-phosphate => H+ + ADP + β-D-fructofuranose 1,6-bisphosphate (EC 2.7.1.11)
   enzyme: 6-phosphofructokinase, encoded by Brara.A00507, Brara.A00807, Brara.A01398, Brara.A01619, Brara.A01729, Brara.B01259, Brara.C01228, Brara.C04273, Brara.F01388, Brara.F03514, Brara.H01756, Brara.I04582, Brara.I04583, Brara.J00463, Brara.J01093
2. β-D-fructofuranose 6-phosphate + diphosphate => H+ + phosphate + β-D-fructofuranose 1,6-bisphosphate (EC 2.7.1.90)
   enzyme: diphosphate:fructose-6-phosphate 1-phosphotransferase, encoded by Brara.F00884, Brara.F01497, Brara.G03452, Brara.H02304, Brara.H02679, Brara.I02236
3. β-D-fructofuranose 1,6-bisphosphate <=> glycerone phosphate + D-glyceraldehyde 3-phosphate (EC 4.1.2.13)
   enzyme: fructose-bisphosphate aldolase, encoded by Brara.A00021, Brara.A01641, Brara.B03018, Brara.D00562, Brara.D01260, Brara.D02224, Brara.D02225, Brara.F03889, Brara.G01564, Brara.H01833, Brara.I03592, Brara.I04650, Brara.J02806
   follows step 1
4. glycerone phosphate <=> D-glyceraldehyde 3-phosphate (EC 5.3.1.1)
   enzyme: triose-phosphate isomerase, encoded by Brara.D00397, Brara.D00398, Brara.D01251, Brara.G01664, Brara.I04662
5. D-glyceraldehyde 3-phosphate + phosphate + NAD+ <=> H+ + 3-phospho-D-glyceroyl phosphate + NADH (EC 1.2.1.12)
   enzyme: glyceraldehyde-3-phosphate dehydrogenase, encoded by Brara.A03779, Brara.B02372, Brara.C03042, Brara.E03464, Brara.F00897, Brara.F01129, Brara.G02076, Brara.H02604, Brara.I05055, Brara.K00208, Brara.K01550
   follows step 3
6. 3-phospho-D-glyceroyl phosphate + ADP <=> 3-phospho-D-glycerate + ATP (EC 2.7.2.3)
   enzyme: phosphoglycerate kinase, encoded by Brara.A03317, Brara.B02375, Brara.B02376, Brara.C03433, Brara.E02825, Brara.G02075, Brara.G03672
7. D-glyceraldehyde 3-phosphate + NADP+ + H2O => 2 H+ + 3-phospho-D-glycerate + NADPH (EC 1.2.1.9)
   enzyme: NADP-dependent glyceraldehyde-3-phosphate dehydrogenase, encoded by Brara.D01454, Brara.I04486
   follows step 4
8. 3-phospho-D-glycerate <=> 2-phospho-D-glycerate (EC 5.4.2.12)
   enzyme: 2,3-bisphosphoglycerate-independent phosphoglycerate mutase, encoded by Brara.B03408, Brara.F03057, Brara.H02797
   follows step 6
9. 2-phospho-D-glycerate <=> phosphoenolpyruvate + H2O (EC 4.2.1.11)
   enzyme: enolase, encoded by Brara.C01835, Brara.D02228, Brara.E00832, Brara.E01206, Brara.E01345, Brara.G03213, Brara.I03593
10. H+ + phosphoenolpyruvate + ADP => pyruvate + ATP (EC 2.7.1.40)
   enzyme: pyruvate kinase, encoded by Brara.A02192, Brara.A02688, Brara.A03786, Brara.C00367, Brara.C01254, Brara.C03041, Brara.C03899, Brara.D00558, Brara.E01783, Brara.E03470, Brara.F02252, Brara.F02716, Brara.G01567, Brara.I00753, Brara.I03597, Brara.I03922, Brara.J00804, Brara.J01067, Brara.J02414, Brara.K01621
11. coenzyme A + a [pyruvate dehydrogenase E2 protein] N6-S-acetyldihydrolipoyl-L-lysine => acetyl-CoA + a [pyruvate dehydrogenase E2 protein] N6-dihydrolipoyl-L-lysine (EC 2.3.1.12)
   enzyme: lipoate acetyltransferase, encoded by Brara.A00812, Brara.C03501, Brara.D00604, Brara.E02727, Brara.F00054, Brara.F02219, Brara.F03311, Brara.I02163, Brara.I02419, Brara.I03538, Brara.J01780, Brara.J01783
   follows step 13
12. a [pyruvate dehydrogenase E2 protein] N6-dihydrolipoyl-L-lysine + NAD+ => a [pyruvate dehydrogenase E2 protein] N6-lipoyl-L-lysine + NADH + H+ (EC 1.8.1.4)
   enzyme: dihydrolipoyl dehydrogenase, encoded by Brara.F00457, Brara.E02460, Brara.C04483, Brara.C03624, Brara.A01932
13. pyruvate + a [pyruvate dehydrogenase E2 protein] N6-lipoyl-L-lysine + H+ => a [pyruvate dehydrogenase E2 protein] N6-S-acetyldihydrolipoyl-L-lysine + CO2 (EC 1.2.4.1)
   enzyme: pyruvate:[dihydrolipoyllysine-residue acetyltransferase]-lipoyllysine 2-oxidoreductase, encoded by Brara.J00575, Brara.J00071, Brara.I05589, Brara.I03184, Brara.I02842, Brara.H01911, Brara.G02939, Brara.G00955, Brara.G00954, Brara.C01510, Brara.B01576, Brara.A02215
14. fumarate + H2O <=> (S)-malate (EC 4.2.1.2)
   enzyme: fumarase C, encoded by Brara.A03866, Brara.D02845, Brara.E00043
   follows step 22
15. (S)-malate + NAD+ <=> oxaloacetate + NADH + H+ (EC 1.1.1.37)
   enzyme: malate dehydrogenase, encoded by Brara.B00322, Brara.D01361, Brara.E01474, Brara.F00129, Brara.F01748, Brara.F01962, Brara.H00143, Brara.H03050, Brara.I01782, Brara.J00254, Brara.J01098, Brara.J02369
16. acetyl-CoA + H2O + oxaloacetate => citrate + coenzyme A + H+ (EC 2.3.3.3, 2.3.3.16, 2.3.3.1)
   enzyme: citrate synthase, encoded by Brara.C02257, Brara.D00186, Brara.D00223, Brara.D02688, Brara.G01816, Brara.I04049, Brara.I04050
17. citrate <=> cis-aconitate + H2O (EC 4.2.1.3)
   enzyme: citrate hydro-lyase (cis-aconitate-forming), encoded by Brara.A00261, Brara.C04047, Brara.G00449, Brara.H01533, Brara.H01624
18. cis-aconitate + H2O <=> D-threo-isocitrate (EC 4.2.1.3)
   enzyme: cis-aconitate hydratase, encoded by Brara.A00261, Brara.C04047, Brara.G00449, Brara.H01533, Brara.H01624
19. NAD+ + D-threo-isocitrate => 2-oxoglutarate + NADH + CO2 (EC 1.1.1.286, 1.1.1.41)
   enzyme: isocitrate dehydrogenase, encoded by Brara.A00306, Brara.B00089, Brara.C00103, Brara.E03065, Brara.G00292, Brara.H01148, Brara.H01641, Brara.J02828
20. 2-oxoglutarate + coenzyme A + NAD+ => succinyl-CoA + CO2 + NADH (EC 1.2.1.105)
   no enzyme is linked to this step in the database
21. succinyl-CoA + ADP + phosphate <=> succinate + coenzyme A + ATP (EC 6.2.1.5)
   enzyme: succinyl-CoA synthetase, encoded by Brara.B00277, Brara.C00341, Brara.C04182, Brara.G00037, Brara.G02721, Brara.I01256, Brara.J02435
22. an electron-transfer quinone + succinate [in] <=> an electron-transfer quinol + fumarate [in] (EC 1.3.5.1; location: inner membrane (sensu Gram-negative Bacteria))
   enzyme: succinate dehydrogenase, encoded by Brara.B03292, Brara.B03937, Brara.B04003, Brara.C02331, Brara.C02338, Brara.E00129, Brara.E00137, Brara.F00529, Brara.F01720, Brara.F02497, Brara.F03209, Brara.G01230, Brara.G01491, Brara.H02871, Brara.I00286, Brara.I00885, Brara.J02373

Genes (177): Brara.A00507, Brara.A00807, Brara.A01398, Brara.A01619, Brara.A01729, Brara.B01259, Brara.C01228, Brara.C04273, Brara.F01388, Brara.F03514, Brara.H01756, Brara.I04582, Brara.I04583, Brara.J00463, Brara.J01093, Brara.F00884, Brara.F01497, Brara.G03452, Brara.H02304, Brara.H02679, Brara.I02236, Brara.A00021, Brara.A01641, Brara.B03018, Brara.D00562, Brara.D01260, Brara.D02224, Brara.D02225, Brara.F03889, Brara.G01564, Brara.H01833, Brara.I03592, Brara.I04650, Brara.J02806, Brara.D00397, Brara.D00398, Brara.D01251, Brara.G01664, Brara.I04662, Brara.A03779, Brara.B02372, Brara.C03042, Brara.E03464, Brara.F00897, Brara.F01129, Brara.G02076, Brara.H02604, Brara.I05055, Brara.K00208, Brara.K01550, Brara.A03317, Brara.B02375, Brara.B02376, Brara.C03433, Brara.E02825, Brara.G02075, Brara.G03672, Brara.D01454, Brara.I04486, Brara.B03408, Brara.F03057, Brara.H02797, Brara.C01835, Brara.D02228, Brara.E00832, Brara.E01206, Brara.E01345, Brara.G03213, Brara.I03593, Brara.A02192, Brara.A02688, Brara.A03786, Brara.C00367, Brara.C01254, Brara.C03041, Brara.C03899, Brara.D00558, Brara.E01783, Brara.E03470, Brara.F02252, Brara.F02716, Brara.G01567, Brara.I00753, Brara.I03597, Brara.I03922, Brara.J00804, Brara.J01067, Brara.J02414, Brara.K01621, Brara.A00812, Brara.C03501, Brara.D00604, Brara.E02727, Brara.F00054, Brara.F02219, Brara.F03311, Brara.I02163, Brara.I02419, Brara.I03538, Brara.J01780, Brara.J01783, Brara.F00457, Brara.E02460, Brara.C04483, Brara.C03624, Brara.A01932, Brara.J00575, Brara.J00071, Brara.I05589, Brara.I03184, Brara.I02842, Brara.H01911, Brara.G02939, Brara.G00955, Brara.G00954, Brara.C01510, Brara.B01576, Brara.A02215, Brara.A03866, Brara.D02845, Brara.E00043, Brara.B00322, Brara.D01361, Brara.E01474, Brara.F00129, Brara.F01748, Brara.F01962, Brara.H00143, Brara.H03050, Brara.I01782, Brara.J00254, Brara.J01098, Brara.J02369, Brara.C02257, Brara.D00186, Brara.D00223, Brara.D02688, Brara.G01816, Brara.I04049, Brara.I04050, Brara.A00261, Brara.C04047, Brara.G00449, Brara.H01533, Brara.H01624, Brara.A00306, Brara.B00089, Brara.C00103, Brara.E03065, Brara.G00292, Brara.H01148, Brara.H01641, Brara.J02828, Brara.B00277, Brara.C00341, Brara.C04182, Brara.G00037, Brara.G02721, Brara.I01256, Brara.J02435, Brara.B03292, Brara.B03937, Brara.B04003, Brara.C02331, Brara.C02338, Brara.E00129, Brara.E00137, Brara.F00529, Brara.F01720, Brara.F02497, Brara.F03209, Brara.G01230, Brara.G01491, Brara.H02871, Brara.I00286, Brara.I00885, Brara.J02373

Pathway name: superpathway of cytosolic glycolysis (plants), pyruvate dehydrogenase and TCA cycle

Identifier: PWY-5464
Pathway class: Generation of Precursor Metabolites and Energy
Sub-pathways: TCA cycle II (plants and fungi); glycolysis IV (plant cytosol); pyruvate decarboxylation to acetyl CoA
Linked pathways: β-D-fructofuranose 6-phosphate -> sucrose degradation III (sucrose invertase)
Expected taxonomic range: Viridiplantae
Evidence in the reference record: author statement, experimental
References: PMID 16798850

Summary (from the reference record of this pathway):
The glycolysis pathway represented here is also known as the 'Embden-Meyerhof-Parnas pathway'. First identified in yeast cells and mammalian tissue, it is now also seen as the 'central' metabolic pathway in plants, and can be found, if at least in part, in all organisms. Glycolysis has evolved as a catabolic anaerobic pathway that fulfills two essential functions: i) it oxidizes hexoses to generate ATP, reductants and pyruvate, and ii) it is an amphibolic pathway (pathway that involves both catabolism and anabolism) because it can reversibly produce hexoses from various low-molecular weight molecules. The ultimate purpose of the pathway is to convert carbon in its reduced form in storage carbohydrates (e.g. glycogen, starch and simpler carbohydrates such as sucrose, D-glucose and D-galactose). In plants, glycolysis is the predominant pathway fueling respiration (see TCA cycle) because, unlike animal mitochondria, plant mitochondria rarely respire fatty acids. In plants, this pathway occurs in two different subcellular locations: the cytosol and plastids, which are the sites of sucrose degradation III and starch degradation II, respectively. Whereas the plastidic glycolysis pathway (see glycolysis I) is identical to the conventional microbial glycolysis, the cytosolic pathway (i.e. this pathway) is slightly modified. These pathways can interact with one another though the action of highly selective transporters present in the inner plastid envelope. In chloroplasts in the dark, as well as in plastids of non-photosynthetic tissues, the primary function of glycolysis I is the degradation of starch to generate carbon skeletons, reductants and ATP for anabolic pathways such as that of fatty acid biosynthesis initiation I via acetyl-CoA biosynthesis (from pyruvate). In the cytosol, the same products are generated from the degradation of sucrose. The pathway starts with β-D-glucose-6-phosphate, which is made available from a variety of sources (in the plant plastids, it results from starch degradation II). The first committed step of glycolysis is the reversible conversion of β-D-glucose-6-phosphate into D-fructose-6-phosphate by an hexose phosphate isomerase, which changes the pyranose configuration of glucose into the furanose configuration of fructose. The second step is catalyzed by a phosphofructokinase in the presence of ATP; this step is irreversible (in the cytosol of plants, see sucrose degradation III, an alternative enzyme uses diphosphate instead of ATP). The third step is catalyzed by an aldolase which cleaves fructose-1,6-bisphosphate into interconvertable (they are keto-enol tautomers) two three-carbon fragments: D-glyceraldehyde-3-phosphate and dihydroxyacetone phosphate. The interconversion of these tautomers is facilitated by a triose phosphate isomerase. The following reaction, which adds one phosphate residue to D-glyceraldehyde-3-phosphate to form 1,3-bisphospho-D-glycerate, is freely reversible and requires NAD+ and phosphate. The next step releases one molecule of ATP during the conversion of 1,3-bisphospho-D-glycerate into 3-phospho-D-glycerate by a Mg2+-dependent glyceraldehyde-3-phosphate kinase. The next step requires little energy change and leads to the reversible transfer of a phosphate group from the 3- to the 2-hydroxyl group of glycerate, leading to the formation of 2-phospho-D-glycerate. The removal of a molecule of water by an enolase in the presence of Mg2+ converts 2-phospho-D-glycerate into phosphoenolpyruvate. The final step of glycolysis involves the ketolization of phosphoenolpyruvate to pyruvate by a pyruvate kinase, leading to the release of a molecule of ATP. In the cytosol, there are two alternative reactions to the plastidic pathway: EC 2.7.1.90 and EC 1.2.1.9. The former represents an alternative to EC 2.7.1.11; this reaction utilizes diphosphate rather than ATP to convert D-fructose-6-phosphate to fructose-1,6-bisphosphate. The plant cytosol lacks soluble inorganic alkaline pyrophosphatases (PPiases) and, consequently, contains higher concentrations of diphosphate (up to 0.3 mM ). It has been proposed that the utilization of pyrophosphate rather than that of ATP in glycolysis is favored under nutritional Pi deprivation or oxygen deficiency [PMID 15012287]. The latter reaction, EC 1.2.1.9, provides a bypass between D-glyceraldehyde-3-phosphate and 3-phospho-D-glycerate, which allows for their conversion without phosphorylation by a non-phosphorylating glyceraldehyde 3-P dehydrogenase [PMID 15012287, 16927206]. This reaction produces NADPH but not ATP. The overall process, which requires the initial investment of one molecule of ATP to produce fructose-1,6-bisphosphate, yields four molecules of ATP and two molecules of NADH for every molecule of hexose fed to the system. The fate of the final product of glycolysis, pyruvate, depends on the state of the oxygen supply and can be consumed, for example, by the TCA cycle via the formation acetyl-CoA in aerobic conditions, or degraded to ethanol or lactate under anaerobic conditions (see sucrose degradation to ethanol and lactate (anaerobic)).
